Gluconeogenesis in Desulfosporosinus acididurans

Class: Carbohydrate biosynthesis. Proteins placed by automatic annotation (unreviewed entries).

Member: glucose-6-phosphate isomerase (EC 5.3.1.9). Genes: pgi (DEAC_c02910, A0A0J1FWX0)
  alpha-D-glucose 6-phosphate = beta-D-fructose 6-phosphate [RHEA:11816]
Member: triose-phosphate isomerase (EC 5.3.1.1). Genes: tpiA (DEAC_c09350, A0A0J1IQP9)
  D-glyceraldehyde 3-phosphate = dihydroxyacetone phosphate [RHEA:18585]
Member: L-serine ammonia-lyase (EC 4.3.1.17). Genes: sdhB (DEAC_c33050, A0A0J1IIT9)
  L-serine = pyruvate + NH4(+) [RHEA:19169]
Member: pyruvate carboxylase (EC 6.4.1.1). Genes: cfiB_2 (DEAC_c35020, A0A0J1IIK1)
  hydrogencarbonate + pyruvate + ATP = oxaloacetate + ADP + phosphate + H(+) [RHEA:20844]
